Galactose metabolism - Saccharobesus litoralis
KEGG pathway cate00052
Organism: Saccharobesus litoralis (Prokaryotes > Bacteria > other Gammaproteobacteria > Saccharobesus)
Derived from the reference map by orthology, which does not show that the pathway is active here.
Class: Metabolism > Carbohydrate metabolism

Galactose degradation, Leloir pathway, galactose => alpha-D-glucose-1P (module M00632, complete in this genome):
Step 1: D-Galactose <=> alpha-D-Galactose (R10619, EC 5.1.3.3). Catalysed by aldose 1-epimerase: C2869_21905, C2869_17850, C2869_00850, C2869_03535.
Step 2: alpha-D-Galactose => alpha-D-Galactose 1-phosphate. ATP + alpha-D-Galactose <=> ADP + alpha-D-Galactose 1-phosphate (R01092, EC 2.7.1.6). Catalysed by galactokinase: C2869_13725.
Step 3: alpha-D-Galactose 1-phosphate + UDP-glucose <=> UDP-alpha-D-galactose + D-Glucose 1-phosphate. UDP-glucose + alpha-D-Galactose 1-phosphate <=> D-Glucose 1-phosphate + UDP-alpha-D-galactose (R00955, EC 2.7.7.12). Catalysed by UDPglucose--hexose-1-phosphate uridylyltransferase: C2869_13720.
Step 4: UDP-alpha-D-galactose <=> UDP-glucose. UDP-glucose <=> UDP-alpha-D-galactose (R00291, EC 5.1.3.2). Catalysed by UDP-glucose 4-epimerase: galE (C2869_17860), C2869_15635.

Galactonate degradation, De Ley-Doudoroff pathway, galactonate => glycerate-3P (module M00552, complete in this genome):
Step 1: D-Galactonate => 2-Dehydro-3-deoxy-D-galactonate. D-Galactonate <=> 2-Dehydro-3-deoxy-D-galactonate + H2O (R03033, EC 4.2.1.6). Catalysed by galactonate dehydratase: C2869_07245.
Step 2: 2-Dehydro-3-deoxy-D-galactonate => 2-Dehydro-3-deoxy-6-phospho-D-galactonate. ATP + 2-Dehydro-3-deoxy-D-galactonate <=> ADP + 2-Dehydro-3-deoxy-6-phospho-D-galactonate (R03387, EC 2.7.1.58). Catalysed by 2-dehydro-3-deoxygalactonokinase: C2869_00705.
Step 3: 2-Dehydro-3-deoxy-6-phospho-D-galactonate => D-Glyceraldehyde 3-phosphate. 2-Dehydro-3-deoxy-6-phospho-D-galactonate <=> Pyruvate + D-Glyceraldehyde 3-phosphate (R01064, EC 4.1.2.21). Catalysed by 2-dehydro-3-deoxyphosphogalactonate aldolase: C2869_00710.
Step 4: D-Glyceraldehyde 3-phosphate => 3-Phospho-D-glyceroyl phosphate. D-Glyceraldehyde 3-phosphate + Orthophosphate + NAD+ <=> 3-Phospho-D-glyceroyl phosphate + NADH + H+ (R01061, EC 1.2.1.12). Catalysed by glyceraldehyde 3-phosphate dehydrogenase (phosphorylating): gap (C2869_15160).
Step 5: 3-Phospho-D-glyceroyl phosphate => 3-Phospho-D-glycerate. ATP + 3-Phospho-D-glycerate <=> ADP + 3-Phospho-D-glyceroyl phosphate (R01512, EC 2.7.2.3). Catalysed by phosphoglycerate kinase: pgk (C2869_03115), pgk (C2869_18740).

Further reactions:
  UDP-alpha-D-galactose <=> UDP-alpha-D-galactofuranose (R00505, EC 5.4.99.9). Catalysed by UDP-galactopyranose mutase: glf (C2869_15730).
  D-Tagatose 6-phosphate <=> D-Tagatose 1,6-bisphosphate. D-Tagatose 6-phosphate + ATP <=> D-Tagatose 1,6-bisphosphate + ADP (R03236, EC 2.7.1.11). Catalysed by 6-phosphofructokinase 1: C2869_13270.
  D-Tagatose 6-phosphate <=> D-Tagatose 1,6-bisphosphate. CTP + D-Tagatose 6-phosphate <=> CDP + D-Tagatose 1,6-bisphosphate (R03237, EC 2.7.1.11). Catalysed by 6-phosphofructokinase 1: C2869_13270.
  D-Tagatose 6-phosphate <=> D-Tagatose 1,6-bisphosphate. UTP + D-Tagatose 6-phosphate <=> UDP + D-Tagatose 1,6-bisphosphate (R03238, EC 2.7.1.11). Catalysed by 6-phosphofructokinase 1: C2869_13270.
  D-Tagatose 6-phosphate <=> D-Tagatose 1,6-bisphosphate. ITP + D-Tagatose 6-phosphate <=> IDP + D-Tagatose 1,6-bisphosphate (R03239, EC 2.7.1.11). Catalysed by 6-phosphofructokinase 1: C2869_13270.
  Lactose => alpha-D-Glucose + D-Galactose. Lactose + H2O <=> alpha-D-Glucose + D-Galactose (R01678, EC 3.2.1.23). Catalysed by beta-galactosidase: C2869_18250, C2869_14300, C2869_21855, C2869_21940, C2869_13615, C2869_02100, C2869_03070, C2869_12985, C2869_14650, C2869_03350, C2869_00510, C2869_01960.
  alpha-D-Glucose <=> alpha-D-Glucose 6-phosphate. ATP + alpha-D-Glucose <=> ADP + alpha-D-Glucose 6-phosphate (R01786, EC 2.7.1.1, 2.7.1.2). Catalysed by hexokinase: C2869_05885; glucokinase: C2869_15895.
  Galactan => D-Galactose. Galactan + H2O <=> D-Galactose + Galactan (R01105, EC 3.2.1.23). Catalysed by beta-galactosidase: C2869_18250, C2869_14300, C2869_21855, C2869_21940, C2869_13615, C2869_02100, C2869_03070, C2869_12985, C2869_14650, C2869_03350, C2869_00510, C2869_01960.
  alpha-D-Galactosyl-(1->3)-1D-myo-inositol <=> D-Galactose + myo-Inositol. alpha-D-Galactosyl-(1->3)-1D-myo-inositol + H2O <=> myo-Inositol + D-Galactose (R01194, EC 3.2.1.22). Catalysed by alpha-galactosidase: C2869_05770, C2869_03415, C2869_07570, C2869_07730.
  Raffinose => Sucrose. Raffinose + H2O <=> D-Galactose + Sucrose (R01103, EC 3.2.1.22). Catalysed by alpha-galactosidase: C2869_05770, C2869_03415, C2869_07570, C2869_07730.
  Sucrose => D-Glucose + D-Fructose. Sucrose + H2O <=> D-Fructose + D-Glucose (R00801, EC 3.2.1.20). Catalysed by alpha-glucosidase: C2869_15950, C2869_21725, C2869_01395, C2869_03420, C2869_21910.
  Melibiose => D-Galactose + D-Glucose. Melibiose + H2O <=> D-Galactose + D-Glucose (R01101, EC 3.2.1.22). Catalysed by alpha-galactosidase: C2869_05770, C2869_03415, C2869_07570, C2869_07730.
  Stachyose => D-Galactose + Raffinose. Stachyose + H2O <=> Raffinose + D-Galactose (R03634, EC 3.2.1.22). Catalysed by alpha-galactosidase: C2869_05770, C2869_03415, C2869_07570, C2869_07730.
  D-Gal alpha 1->6D-Gal alpha 1->6D-Glucose => Melibiose + D-Galactose. D-Gal alpha 1->6D-Gal alpha 1->6D-Glucose + H2O <=> D-Galactose + Melibiose (R05549, EC 3.2.1.22). Catalysed by alpha-galactosidase: C2869_05770, C2869_03415, C2869_07570, C2869_07730.
  D-Glucose 1-phosphate <=> UDP-glucose. UTP + D-Glucose 1-phosphate <=> Diphosphate + UDP-glucose (R00289, EC 2.7.7.9). Catalysed by UTP--glucose-1-phosphate uridylyltransferase: galU (C2869_10155).
  D-Glucose 1-phosphate <=> alpha-D-Glucose 6-phosphate (R00959, EC 5.4.2.2). Catalysed by phosphoglucomutase: C2869_14450.
  3-beta-D-Galactosyl-sn-glycerol <=> Glycerol + D-Galactose. 3-beta-D-Galactosyl-sn-glycerol + H2O <=> D-Galactose + Glycerol (R01104, EC 3.2.1.22). Catalysed by alpha-galactosidase: C2869_05770, C2869_03415, C2869_07570, C2869_07730.
  Epimelibiose <=> D-Mannose + D-Galactose. Epimelibiose + H2O <=> D-Mannose + D-Galactose (R01329, EC 3.2.1.22). Catalysed by alpha-galactosidase: C2869_05770, C2869_03415, C2869_07570, C2869_07730.
  Melibiitol <=> D-Sorbitol + D-Galactose. Melibiitol + H2O <=> D-Sorbitol + D-Galactose (R02926, EC 3.2.1.22). Catalysed by alpha-galactosidase: C2869_05770, C2869_03415, C2869_07570, C2869_07730.

Modules complete in this genome:
  Galactonate degradation, De Ley-Doudoroff pathway, galactonate => glycerate-3P (M00552)
  Galactose degradation, Leloir pathway, galactose => alpha-D-glucose-1P (M00632)
  UDP-Gal biosynthesis, Gal => UDP-Gal (M00554)
  UDP-Galf biosynthesis, UDP-Glc => UDP-Galf (M01004)
